FAD biosynthesis in Panacagrimonas perspica

Class: Cofactor biosynthesis. Proteins placed by automatic annotation (unreviewed entries).

Sub-pathway: FAD from FMN
Step 1 of 1: FAD synthase (EC 2.7.7.2); riboflavin kinase (EC 2.7.1.26). Genes: DFR24_0601 (A0A4R7PB74)
  FMN + ATP + H(+) = FAD + diphosphate [RHEA:17237]
  riboflavin + ATP = FMN + ADP + H(+) [RHEA:14357]
